FAD biosynthesis in Streptomonospora alba

Class: Cofactor biosynthesis. Proteins placed by automatic annotation (unreviewed entries).

Sub-pathway: FAD from FMN
Step 1 of 1: FAD synthase (EC 2.7.7.2); riboflavin kinase (EC 2.7.1.26). Genes: LP52_14080 (A0A0C2JHI5)
  FMN + ATP + H(+) = FAD + diphosphate [RHEA:17237]
  riboflavin + ATP = FMN + ADP + H(+) [RHEA:14357]
